A KEGG organism pathway
Organism: Macaca mulatta (rhesus monkey) (Eukaryotes > Animals > Mammals > Primates)
Projected from a reference pathway through KEGG orthologs, so not all of it need apply to this organism.

## Interactions and regulation (reference wiring, genes placed by orthology)
  Key: -> activation, -| inhibition, => induced expression, =| repressed expression, --- binding, -+- dissociation, ..> indirect effect, -/- lost interaction, ... state change.
  EGF -> EGFR group (EGFR, PDGFRA, PDGFRB, KIT, INSR)
  EGFR group -> GRB2; SHC1 group (SHC1, SHC2, SHC3, SHC4); GAB1/GAB2; PTPN11; PIK3CB group (PIK3CB, PIK3CA, PIK3CD, PIK3R3, PIK3R2, PIK3R1)
  SHC1 group -> SOS1/SOS2
  SOS1/SOS2 -> HRAS group (HRAS, KRAS, NRAS, MRAS, RRAS, RRAS2)
  HRAS group -> RALGDS group (RALGDS, 710293 [RALGDS], 711158 [RALGDS], 114670406 [RALGDS], 100426259 [RALGDS], 106992479 [RALGDS], 106995524 [RALGDS], 710997 [RALGDS], 106995478 [RALGDS], 713249 [RALGDS])
  RALGDS group -> RALA/RALB
  RALA/RALB -> PLD2/PLD1
  PLD2/PLD1 -> Phosphatidate
  Phosphatidate -> MTOR; SPHK2/SPHK1; RAF1; PIP5K1B/PIP5K1A/PIP5K1C
  RAF1 -> MAP2K1/MAP2K2 (phosphorylation)
  MAP2K1/MAP2K2 -> MAPK3/MAPK1 (phosphorylation)
  SPHK2/SPHK1 -> Sphingosine 1-phosphate
  PIP5K1B/PIP5K1A/PIP5K1C -> 1-Phosphatidyl-D-myo-inositol 4,5-bisphosphate
  1-Phosphatidyl-D-myo-inositol 4,5-bisphosphate -> PLD2/PLD1
  GRB2 -> SOS1/SOS2
  PTPN11 -> SOS1/SOS2
  GAB1/GAB2 -> SOS1/SOS2
  PIK3CB group -> Phosphatidylinositol-3,4,5-trisphosphate
  Phosphatidylinositol-3,4,5-trisphosphate -> AKT3/AKT1/AKT2; ARF1/ARF6; RHOA
  AKT3/AKT1/AKT2 -| TSC1/TSC2 (phosphorylation)
  TSC1/TSC2 -| RHEB
  RHEB -> MTOR
  RHOA -> PLD2/PLD1
  ARF1/ARF6 -> PLD2/PLD1
  PDGFA group (PDGFA, PDGFB, PDGFD, PDGFC) -> EGFR group
  KITLG -> EGFR group
  INS -> EGFR group
  PLCG1/PLCG2 -> D-myo-Inositol 1,4,5-trisphosphate; Diacylglycerol
  Diacylglycerol -> PRKCA
  PRKCA -> PLD2/PLD1
  F2 -> AGTR1 group (AGTR1, F2R, GRM1, GRM2, GRM3, GRM4, GRM5, GRM6, GRM8, GRM7, AVPR1A, AVPR1B, AVPR2, LPAR1, LPAR2, LPAR3, LPAR4, LPAR5, LPAR6, PTGFR, CXCR1, CXCR2)
  AGTR1 group -> PLCB2 group (PLCB2, PLCB4, PLCB1, PLCB3) (indirect effect)
  AGTR1 group -> GNA12; GNA13; 694289 [GNAS]/100424899 [GNAS]
  GNA12 -> PTK2B
  PTK2B -> RHOA
  PLCB2 group -> Diacylglycerol
  694289 [GNAS]/100424899 [GNAS] -> ADCY1 group (ADCY1, ADCY2, ADCY3, ADCY4, ADCY5, ADCY6, ADCY7, ADCY8, ADCY9)
  ADCY1 group -> 3',5'-Cyclic AMP
  3',5'-Cyclic AMP -> RAPGEF3/RAPGEF4
  RAPGEF3/RAPGEF4 -> RRAS/RRAS2
  RRAS/RRAS2 -> PLD2/PLD1
  GNA13 -> PIK3CG/PIK3R5/PIK3R6
  PIK3CG/PIK3R5/PIK3R6 -> Phosphatidylinositol-3,4,5-trisphosphate
  Phosphatidylinositol-3,4,5-trisphosphate -> CYTH4 group (CYTH4, CYTH1, CYTH3, CYTH2)
  CYTH4 group -> ARF1
  ARF1 -> PLD2/PLD1
  AGT -> AGTR1 group
  721002 [IGH] group (721002 [IGH], 106999628 [IGH], 114675805 [IGH], 720935 [IGH], 720985 [IGH], 714419 [IGH], 721083 [IGH], 722278 [IGH], 106996003 [IGH], 720452 [IGH], 720904 [IGH], 114679736 [IGH]) -> FCER1A/MS4A2/FCER1G
  FCER1A/MS4A2/FCER1G -> FYN; SYK
  FYN -> GAB2 (phosphorylation)
  GAB2 -> PIK3CB group
  SYK -> GAB2 (phosphorylation)
  AVP -> AGTR1 group
  Prostaglandin F2alpha -> AGTR1 group
  1-Acyl-sn-glycerol 3-phosphate -> AGTR1 group
  L-Glutamate -> AGTR1 group
  CXCL8 -> AGTR1 group

## Genes
  EGF (698619): pro-epidermal growth factor isoform X2 [K04357]
  PDGFA (707725): platelet-derived growth factor subunit A isoform X1 [K04359]
  PDGFB (703173): platelet-derived growth factor subunit B [K17386]
  PDGFD (704310): platelet-derived growth factor D isoform X2 [K05450]
  PDGFC (700236): platelet-derived growth factor C [K05450]
  KITLG (574254): kit ligand isoform X1 [K05461]
  INS (704534): insulin [K04526]
  EGFR (613027): epidermal growth factor receptor isoform X1 [K04361; EC 2.7.10.1]
  PDGFRA (697002): platelet-derived growth factor receptor alpha [K04363; EC 2.7.10.1]
  PDGFRB (711353): platelet-derived growth factor receptor beta [K05089; EC 2.7.10.1]
  KIT (696759): mast/stem cell growth factor receptor Kit precursor [K05091; EC 2.7.10.1]
  INSR (706009): LOW QUALITY PROTEIN: insulin receptor [K04527; EC 2.7.10.1]
  GRB2 (702041): growth factor receptor-bound protein 2 [K04364]
  GAB1 (700367): GRB2-associated-binding protein 1 [K09593]
  GAB2 (700197): GRB2-associated-binding protein 2 [K08091]
  SHC1 (718982): SHC-transforming protein 1 [K06279]
  SHC2 (721021): SHC-transforming protein 2 [K17447]
  SHC3 (574275): SHC-transforming protein 3 [K17448]
  SHC4 (714611): SHC-transforming protein 4 [K17449]
  PTPN11 (712044): tyrosine-protein phosphatase non-receptor type 11 [K07293; EC 3.1.3.48]
  SOS1 (713777): son of sevenless homolog 1 isoform X1 [K03099]
  SOS2 (705601): son of sevenless homolog 2 [K03099]
  HRAS (698830): GTPase HRas [K02833]
  KRAS (707977): GTPase KRas [K07827]
  NRAS (709089): GTPase NRas [K07828]
  MRAS (716352): ras-related protein M-Ras [K07831]
  RRAS (718939): ras-related protein R-Ras [K07829]
  RRAS2 (699700): ras-related protein R-Ras2 [K07830]
  RALGDS (714436): ral guanine nucleotide dissociation stimulator isoform X4 [K08732]
  710293: ral guanine nucleotide dissociation stimulator [K08732]
  711158: ral guanine nucleotide dissociation stimulator [K08732]
  114670406: ral guanine nucleotide dissociation stimulator [K08732]
  100426259: ral guanine nucleotide dissociation stimulator [K08732]
  106992479: ral guanine nucleotide dissociation stimulator [K08732]
  106995524: ral guanine nucleotide dissociation stimulator [K08732]
  710997: ral guanine nucleotide dissociation stimulator [K08732]
  106995478: ral guanine nucleotide dissociation stimulator [K08732]
  713249: ral guanine nucleotide dissociation stimulator [K08732]
  RALA (703440): ras-related protein Ral-A [K07834]
  RALB (695852): ras-related protein Ral-B [K07835]
  PIK3CB (716098): phosphatidylinositol 4,5-bisphosphate 3-kinase catalytic subunit beta isoform isoform X1 [K00922; EC 2.7.1.153]
  PIK3CA (709959): phosphatidylinositol 4,5-bisphosphate 3-kinase catalytic subunit alpha isoform [K00922; EC 2.7.1.153]
  PIK3CD (710552): phosphatidylinositol 4,5-bisphosphate 3-kinase catalytic subunit delta isoform isoform X1 [K00922; EC 2.7.1.153]
  PIK3R3 (707310): phosphatidylinositol 3-kinase regulatory subunit gamma [K02649]
  PIK3R2 (719367): phosphatidylinositol 3-kinase regulatory subunit beta [K02649]
  PIK3R1 (698996): phosphatidylinositol 3-kinase regulatory subunit alpha [K02649]
  AKT3 (714717): RAC-gamma serine/threonine-protein kinase [K04456; EC 2.7.11.1]
  AKT1 (697747): RAC-alpha serine/threonine-protein kinase [K04456; EC 2.7.11.1]
  AKT2 (700591): RAC-beta serine/threonine-protein kinase [K04456; EC 2.7.11.1]
  TSC1 (714645): hamartin isoform X1 [K07206]
  TSC2 (694965): tuberin isoform X7 [K07207]
  RHEB (715378): GTP-binding protein Rheb [K07208]
  MTOR (106992736): serine/threonine-protein kinase mTOR [K07203; EC 2.7.11.1]
  RHOA (706455): transforming protein RhoA [K04513]
  ARF1 (696052): ADP-ribosylation factor 1 [K07937]
  ARF6 (708170): ADP-ribosylation factor 6 [K07941]
  PLCG1 (697069): 1-phosphatidylinositol 4,5-bisphosphate phosphodiesterase gamma-1 isoform X1 [K01116; EC 3.1.4.11]
  PLCG2 (714173): 1-phosphatidylinositol 4,5-bisphosphate phosphodiesterase gamma-2 isoform X1 [K05859; EC 3.1.4.11]
  721002: immunoglobulin heavy chain [K06856]
  106999628: immunoglobulin heavy chain [K06856]
  114675805: immunoglobulin heavy chain [K06856]
  720935: immunoglobulin heavy chain [K06856]
  720985: immunoglobulin heavy chain [K06856]
  714419: immunoglobulin heavy chain [K06856]
  721083: immunoglobulin heavy chain [K06856]
  722278: immunoglobulin heavy chain [K06856]
  106996003: immunoglobulin heavy chain [K06856]
  720452: immunoglobulin heavy chain [K06856]
  720904: immunoglobulin heavy chain [K06856]
  114679736: immunoglobulin heavy chain [K06856]
  FCER1A (719324): high affinity immunoglobulin epsilon receptor subunit alpha [K08089]
  MS4A2 (697830): high affinity immunoglobulin epsilon receptor subunit beta [K08090]
  FCER1G (720291): high affinity immunoglobulin epsilon receptor subunit gamma precursor [K07983]
  FYN (574214): tyrosine-protein kinase Fyn isoform X1 [K05703; EC 2.7.10.2]
  SYK (704102): tyrosine-protein kinase SYK [K05855; EC 2.7.10.2]
  PRKCA (718412): protein kinase C alpha type [K02677; EC 2.7.11.13]
  PLD2 (721573): phospholipase D2 isoform X2 [K01115; EC 3.1.4.4]
  PLD1 (694963): phospholipase D1 isoform X1 [K01115; EC 3.1.4.4]
  PLA2G4A (716635): cytosolic phospholipase A2 isoform X1 [K16342; EC 3.1.1.4]
  PLA2G4B (100533113): cytosolic phospholipase A2 beta [K16342; EC 3.1.1.4]
  PLA2G4C (718510): cytosolic phospholipase A2 gamma isoform X3 [K16342; EC 3.1.1.4]
  PLA2G4D (707592): cytosolic phospholipase A2 delta [K16342; EC 3.1.1.4]
  PLA2G4F (707690): cytosolic phospholipase A2 zeta isoform X1 [K16342; EC 3.1.1.4]
  PLA2G4E (100424593): cytosolic phospholipase A2 epsilon [K16342; EC 3.1.1.4]
  AGPAT2 (709753): 1-acyl-sn-glycerol-3-phosphate acyltransferase beta [K13509; EC 2.3.1.51]
  AGPAT1 (717174): 1-acyl-sn-glycerol-3-phosphate acyltransferase alpha [K13509; EC 2.3.1.51]
  AGPAT3 (713301): 1-acyl-sn-glycerol-3-phosphate acyltransferase gamma [K13523; EC 2.3.1.51, 2.3.1.-]
  AGPAT4 (704132): 1-acyl-sn-glycerol-3-phosphate acyltransferase delta isoform X1 [K13523; EC 2.3.1.51, 2.3.1.-]
  AGPAT5 (716847): 1-acyl-sn-glycerol-3-phosphate acyltransferase epsilon [K19007; EC 2.3.1.51]
  SPHK2 (718088): sphingosine kinase 2 [K04718; EC 2.7.1.91]
  SPHK1 (710441): sphingosine kinase 1 isoform X1 [K04718; EC 2.7.1.91]
  RAF1 (694725): RAF proto-oncogene serine/threonine-protein kinase [K04366; EC 2.7.11.1]
  MAP2K1 (710415): dual specificity mitogen-activated protein kinase kinase 1 [K04368; EC 2.7.12.2]
  MAP2K2 (721821): dual specificity mitogen-activated protein kinase kinase 2 isoform X1 [K04369; EC 2.7.12.2]
  MAPK3 (708938): mitogen-activated protein kinase 3 isoform X1 [K04371; EC 2.7.11.24]
  MAPK1 (698569): mitogen-activated protein kinase 1 [K04371; EC 2.7.11.24]
  PIP5K1B (700538): phosphatidylinositol 4-phosphate 5-kinase type-1 beta isoform X1 [K00889; EC 2.7.1.68]
  PIP5K1A (710007): phosphatidylinositol 4-phosphate 5-kinase type-1 alpha [K00889; EC 2.7.1.68]
  PIP5K1C (721744): phosphatidylinositol 4-phosphate 5-kinase type-1 gamma isoform X1 [K00889; EC 2.7.1.68]
  DGKB (715254): diacylglycerol kinase beta isoform X1 [K00901; EC 2.7.1.107]
  DGKQ (696414): diacylglycerol kinase theta isoform X1 [K00901; EC 2.7.1.107]
  DGKA (710559): diacylglycerol kinase alpha isoform X8 [K00901; EC 2.7.1.107]
  DGKI (709578): diacylglycerol kinase iota isoform X15 [K00901; EC 2.7.1.107]
  DGKD (714210): diacylglycerol kinase delta isoform X4 [K00901; EC 2.7.1.107]
  DGKG (699967): diacylglycerol kinase gamma isoform X1 [K00901; EC 2.7.1.107]
  DGKE (712450): diacylglycerol kinase epsilon isoform X1 [K00901; EC 2.7.1.107]
  DGKH (699337): diacylglycerol kinase eta isoform X1 [K00901; EC 2.7.1.107]
  DGKZ (713198): diacylglycerol kinase zeta isoform X1 [K00901; EC 2.7.1.107]
  DGKK (695126): diacylglycerol kinase kappa isoform X1 [K00901; EC 2.7.1.107]
  PLPP2 (721004): phospholipid phosphatase 2 isoform X1 [K01080; EC 3.1.3.4, 3.1.3.113, 3.1.3.114, 3.1.3.115]
  PLPP3 (715993): phospholipid phosphatase 3 [K01080; EC 3.1.3.4, 3.1.3.113, 3.1.3.114, 3.1.3.115]
  PLPP1 (706539): phospholipid phosphatase 1 isoform X1 [K01080; EC 3.1.3.4, 3.1.3.113, 3.1.3.114, 3.1.3.115]
  F2 (712729): prothrombin precursor [K01313; EC 3.4.21.5]
  AGT (714203): angiotensinogen isoform X2 [K09821]
  AVP (717101): vasopressin-neurophysin 2-copeptin [K05242]
  CXCL8 (613028): interleukin-8 precursor [K10030]
  AGTR1 (712773): type-1 angiotensin II receptor isoform X2 [K04166]
  F2R (707370): proteinase-activated receptor 1 [K03914]
  GRM1 (698736): metabotropic glutamate receptor 1 precursor [K04603]
  GRM2 (700214): metabotropic glutamate receptor 2 precursor [K04605]
  GRM3 (706645): metabotropic glutamate receptor 3 isoform X1 [K04605, K04606]
  GRM4 (718489): metabotropic glutamate receptor 4 isoform X1 [K04607]
  GRM5 (705445): metabotropic glutamate receptor 5 isoform X1 [K04604]
  GRM6 (713339): LOW QUALITY PROTEIN: metabotropic glutamate receptor 6 [K04608]
  GRM7 (702731): metabotropic glutamate receptor 7 isoform X2 [K04609]
  GRM8 (697465): metabotropic glutamate receptor 8 [K04608, K04610]
  AVPR1A (717041): vasopressin V1a receptor [K04226]
  AVPR1B (695963): vasopressin V1b receptor [K04227]
  AVPR2 (697763): vasopressin V2 receptor isoform X2 [K04228]
  LPAR1 (709208): lysophosphatidic acid receptor 1 [K04289]
  LPAR2 (719844): lysophosphatidic acid receptor 2 [K04291]
  LPAR3 (710828): lysophosphatidic acid receptor 3 [K04294]
  LPAR4 (707170): lysophosphatidic acid receptor 4 [K04275]
  LPAR5 (713283): lysophosphatidic acid receptor 5 [K08390]
  LPAR6 (705081): lysophosphatidic acid receptor 6 [K04273]
  PTGFR (707535): prostaglandin F2-alpha receptor [K04262]
  CXCR1 (692074): C-X-C chemokine receptor type 1 [K04175]
  CXCR2 (700407): C-X-C chemokine receptor type 2 [K05050]
  PLCB2 (701951): 1-phosphatidylinositol 4,5-bisphosphate phosphodiesterase beta-2 [K05858; EC 3.1.4.11]
  PLCB4 (718418): 1-phosphatidylinositol 4,5-bisphosphate phosphodiesterase beta-4 isoform X3 [K05858; EC 3.1.4.11]
  PLCB1 (718387): 1-phosphatidylinositol 4,5-bisphosphate phosphodiesterase beta-1 [K05858; EC 3.1.4.11]
  PLCB3 (717764): 1-phosphatidylinositol 4,5-bisphosphate phosphodiesterase beta-3 [K05858; EC 3.1.4.11]
  GNA12 (100429106): guanine nucleotide-binding protein subunit alpha-12 isoform X1 [K04346]
  PTK2B (712787): protein-tyrosine kinase 2-beta isoform X1 [K05871; EC 2.7.10.2]
  GNA13 (718144): guanine nucleotide-binding protein subunit alpha-13 isoform X1 [K04639]
  PIK3CG (698857): phosphatidylinositol 4,5-bisphosphate 3-kinase catalytic subunit gamma isoform [K21289; EC 2.7.1.153]
  PIK3R5 (722027): phosphoinositide 3-kinase regulatory subunit 5 isoform X1 [K21290]
  PIK3R6 (722023): phosphoinositide 3-kinase regulatory subunit 6 [K21290]
  CYTH4 (696837): cytohesin-4 [K18441]
  CYTH1 (710305): cytohesin-1 [K18441]
  CYTH3 (717713): cytohesin-3 [K18441]
  CYTH2 (718682): cytohesin-2 [K18441]
  694289: guanine nucleotide-binding protein G(s) subunit alpha isoforms XLas isoform X2 [K04632]
  100424899: neuroendocrine secretory protein 55 [K04632]
  ADCY1 (697230): adenylate cyclase type 1 isoform X1 [K08041; EC 4.6.1.1]
  ADCY2 (695328): adenylate cyclase type 2 [K08042; EC 4.6.1.1]
  ADCY3 (693523): adenylate cyclase type 3 [K08043; EC 4.6.1.1]
  ADCY4 (714684): adenylate cyclase type 4 isoform X1 [K08044; EC 4.6.1.1]
  ADCY5 (715897): adenylate cyclase type 5 [K08045; EC 4.6.1.1]
  ADCY6 (707978): adenylate cyclase type 6 isoform X1 [K08046; EC 4.6.1.1]
  ADCY7 (694730): adenylate cyclase type 7 [K08047; EC 4.6.1.1]
  ADCY8 (695792): adenylate cyclase type 8 isoform X1 [K08048; EC 4.6.1.1]
  ADCY9 (706789): adenylate cyclase type 9 isoform X1 [K08049; EC 4.6.1.1]
  RAPGEF3 (703967): rap guanine nucleotide exchange factor 3 isoform X2 [K08014]
  RAPGEF4 (698148): rap guanine nucleotide exchange factor 4 isoform X1 [K04351]
  DNM3 (705300): dynamin-3 isoform X3 [K01528; EC 3.6.5.5]
  DNM1 (717697): dynamin-1 isoform X1 [K01528; EC 3.6.5.5]
  DNM2 (713558): dynamin-2 [K23484; EC 3.6.5.5]

## Compounds on the reference map, across all species
L-Glutamate; Calcium cation; Diacylglycerol; Phosphatidate; 3',5'-Cyclic AMP; Prostaglandin F2alpha; 1-Acyl-sn-glycerol 3-phosphate; D-myo-Inositol 1,4,5-trisphosphate; 1-Phosphatidyl-D-myo-inositol 4,5-bisphosphate; Phosphatidylinositol-3,4,5-trisphosphate; Sphingosine 1-phosphate

Name of this pathway: Phospholipase D signaling pathway - Macaca mulatta (rhesus monkey)
KEGG pathway mcc04072
Class: Environmental Information Processing > Signal transduction

Phospholipase D (PLD) is an essential enzyme responsible for the production of the lipid second messenger phosphatidic acid (PA), which is involved in fundamental cellular processes, including membrane trafficking, actin cytoskeleton remodeling, cell proliferation and cell survival. PLD activity can be stimulated by a large number of cell surface receptors and is elaborately regulated by intracellular factors, including protein kinase C isoforms, small GTPases of the ARF, Rho and Ras families and the phosphoinositide, phosphatidylinositol 4,5-bisphosphate (PIP2). The PLD-produced PA activates signaling proteins and acts as a node within the membrane to which signaling proteins translocate. Several signaling proteins, including Raf-1 and mTOR, directly bind PA to mediate translocation or activation, respectively.

## Related pathways
  Glycerolipid metabolism; MAPK signaling pathway; Ras signaling pathway; Calcium signaling pathway; cAMP signaling pathway; Sphingolipid signaling pathway; Endocytosis; mTOR signaling pathway; PI3K-Akt signaling pathway; Fc epsilon RI signaling pathway

## References
  Oude Weernink PA et al. Phospholipase D signaling: orchestration by PIP2 and small GTPases. Naunyn Schmiedebergs Arch Pharmacol 374:399-411 (2007) doi:10.1007/s00210-007-0131-4
  Selvy PE et al. Phospholipase D: enzymology, functionality, and chemical modulation. Chem Rev 111:6064-119 (2011) doi:10.1021/cr200296t
  Brandenburg LO et al. Role of phospholipase d in g-protein coupled receptor function. Membranes (Basel) 4:302-18 (2014) doi:10.3390/membranes4030302
  Oude Weernink PA et al. Dynamic phospholipid signaling by G protein-coupled receptors. Biochim Biophys Acta 1768:888-900 (2007) doi:10.1016/j.bbamem.2006.09.012
  Foster DA et al. Phospholipase D and the maintenance of phosphatidic acid levels for regulation of mammalian target of rapamycin (mTOR). J Biol Chem 289:22583-8 (2014) doi:10.1074/jbc.R114.566091
  Jenkins GM and Frohman MA. Phospholipase D: a lipid centric review. Cell Mol Life Sci 62:2305-16 (2005) doi:10.1007/s00018-005-5195-z
  Metcalfe DD et al. Mechanisms of mast cell signaling in anaphylaxis. J Allergy Clin Immunol 124:639-46; quiz 647-8 (2009) doi:10.1016/j.jaci.2009.08.035
  Kalesnikoff J and Galli SJ. New developments in mast cell biology. Nat Immunol 9:1215-23 (2008) doi:10.1038/ni.f.216
  Cockcroft S et al. Signalling role for ARF and phospholipase D in mast cell exocytosis stimulated by crosslinking of the high affinity FcepsilonR1 receptor. Mol Immunol 38:1277-82 (2002) doi:10.1016/S0161-5890(02)00075-5
  Lee CS et al. The roles of phospholipase D in EGFR signaling. Biochim Biophys Acta 1791:862-8 (2009) doi:10.1016/j.bbalip.2009.04.007
  Lee CS et al. The phox homology domain of phospholipase D activates dynamin GTPase activity and accelerates EGFR endocytosis. Nat Cell Biol 8:477-84 (2006) doi:10.1038/ncb1401
  Kam Y and Exton JH. Role of phospholipase D1 in the regulation of mTOR activity by lysophosphatidic acid. FASEB J 18:311-9 (2004) doi:10.1096/fj.03-0731com
  Kozawa O et al. Involvement of phosphatidylinositol 3'-kinase in stem-cell-factor-induced phospholipase D activation and arachidonic acid release. Eur J Biochem 248:149-55 (1997) PMID:9310372
  Slaaby R et al. Insulin-induced phospholipase D1 and phospholipase D2 activity in human embryonic kidney-293 cells mediated by the phospholipase C gamma and protein kinase C alpha signalling cascade. Biochem J 351 Pt 3:613-9 (2000) doi:10.1042/bj3510613
  Fahimi-Vahid M et al. Distinct signaling pathways mediate cardiomyocyte phospholipase D stimulation by endothelin-1 and thrombin. J Mol Cell Cardiol 34:441-53 (2002) doi:10.1006/jmcc.2002.1525
  Freeman EJ. The Ang II-induced growth of vascular smooth muscle cells involves a phospholipase D-mediated signaling mechanism. Arch Biochem Biophys 374:363-70 (2000) doi:10.1006/abbi.1999.1608
  Naro F et al. Role of phospholipase C and D signalling pathways in vasopressin-dependent myogenic differentiation. PMID:9119890
  Murdoch C and Finn A. Chemokine receptors and their role in inflammation and infectious diseases. Blood 95:3032-43 (2000)
  Sugiyama T et al. Prostaglandin F2 alpha-stimulated phospholipase D activation in osteoblast-like MC3T3-E1 cells: involvement in sustained 1,2-diacylglycerol production. Biochem J 298 ( Pt 2):479-84 (1994) PMID:8135758
  Foster DA. Regulation of mTOR by phosphatidic acid? Cancer Res 67:1-4 (2007) doi:10.1158/0008-5472.CAN-06-3016
  Delon C et al. Sphingosine kinase 1 is an intracellular effector of phosphatidic acid. J Biol Chem 279:44763-74 (2004) doi:10.1074/jbc.M405771200
  Park JB et al. Phospholipase signalling networks in cancer. Nat Rev Cancer 12:782-92 (2012) doi:10.1038/nrc3379
  Foster DA. Phosphatidic acid signaling to mTOR: signals for the survival of human cancer cells. Biochim Biophys Acta 1791:949-55 (2009) doi:10.1016/j.bbalip.2009.02.009
